One subsystem of EMBL GEMs Clostridium autoethanogenum DSM 10061, a genome-scale metabolic model of Clostridium autoethanogenum DSM 10061: 3 reactions and 8 genes.
The model file names no subsystems; reactions are grouped by the subsystem or pathway that their identifiers have in BiGG, VMH, KEGG or MetaCyc, so a group may be only a fragment of its pathway.

- Allantoin + H2O -> Allantoate + H+ in the cytosol. Allantoinase (EC 3.5.2.5), encoded by WP_023161844.1 or WP_023163290.1 or WP_023163291.1.
- ATP + CO2 + Ammonium <-> ADP + Carbamoyl phosphate + 2 H+ in the cytosol. Carbamate kinase (EC 2.7.2.2), encoded by WP_013237595.1 or WP_013239028.1 or WP_013240819.1 or WP_023161829.1 or WP_023163288.1.
- 2 H+ + H2O + (-)-Ureidoglycolate -> CO2 + Glyoxylate + 2 Ammonium in the cytosol. Ureidoglycolate hydrolase (EC 3.5.3.19), no gene assigned.

Subsystem: Nitrogen metabolism